Pathway: DNA replication - Galdieria sulphuraria
KEGG pathway gsl03030
Organism: Galdieria sulphuraria (Eukaryotes > Plants > Red algae > Bangiophyceae)
Derived from the reference map by orthology, which does not show that the pathway is active here.
Class: Genetic Information Processing > Replication and repair

Genes:
Gasu_36160: ribonuclease HI [K03469; EC 3.1.26.4]
Gasu_51690: ribonuclease HI [K03469; EC 3.1.26.4]
Gasu_60930: replication factor A1 [K07466]
Gasu_35620: proliferating cell nuclear antigen [K04802]
Gasu_29220: flap endonuclease-1 [K04799; EC 3.1.-.-]
Gasu_24280: DNA ligase 1 [K10747; EC 6.5.1.1, 6.5.1.6, 6.5.1.7]
Gasu_18650: DNA polymerase alpha subunit A [K02320; EC 2.7.7.7]
Gasu_58780: DNA polymerase alpha subunit B [K02321]
Gasu_30340: DNA primase small subunit [K02684; EC 2.7.7.102]
Gasu_13810: DNA primase large subunit [K02685]
Gasu_26090: DNA polymerase delta subunit 1 [K02327; EC 2.7.7.7]
Gasu_62090: DNA polymerase delta catalytic chain [K02327; EC 2.7.7.7]
Gasu_65150: DNA polymerase delta catalytic chain [K02327; EC 2.7.7.7]
Gasu_18510: DNA polymerase delta subunit 2 [K02328]
Gasu_35900: DNA polymerase delta subunit 4 [K03505]
Gasu_04470: DNA polymerase epsilon subunit 1 [K02324; EC 2.7.7.7]
Gasu_51280: DNA polymerase epsilon subunit 2 [K02325; EC 2.7.7.7]
Gasu_04090: minichromosome maintenance family (MCM) [K02540; EC 5.6.2.3]
Gasu_20470: minichromosome maintenance family (MCM) [K02541; EC 5.6.2.3]
Gasu_07680: minichromosome maintenance family (MCM) [K02212; EC 5.6.2.3]
Gasu_58830: minichromosome maintenance family (MCM) [K02209; EC 5.6.2.3]
Gasu_13500: minichromosome maintenance family (MCM) [K02542; EC 5.6.2.3]
Gasu_02880: minichromosome maintenance family (MCM) [K02210; EC 5.6.2.3]
Gasu_15980: replication factor C subunit 1 [K10754]
Gasu_03420: replication factor C [K10755]
Gasu_47840: replication factor C subunit 2/4 [K10755]
Gasu_09300: replication factor C subunit [K10756]
Gasu_40950: replication factor C subunit 3/5 [K10756]
Gasu_59480: replication factor C subunit 3/5 [K10756]
